Organism: Pseudonocardia ammonioxydans. Proteins placed by automatic annotation (unreviewed entries).

Sub-pathway: malonate and urea from uracil
Step 2 of 3: barbiturase (EC 3.5.2.1). Genes: SAMN05216207_102542 (A0A1I5D633)
  barbiturate + H2O = 3-oxo-3-ureidopropanoate [RHEA:18653]

Pathway: uracil degradation via oxidative pathway (pyrimidine metabolism) in Pseudonocardia ammonioxydans.
